Organism: Citrus clementina
Source: MapMan bin assignment (PLAZA 5.0)

Phosphatidate (25):
Ciclev10003838m.g LOC18031349 LOC18031756 LOC18034331 LOC18035608 LOC18037960 LOC18039072 LOC18040677 LOC18041728 LOC18042667 LOC18043099 LOC18043796 LOC18043881 LOC18043939 LOC18044452 LOC18045065 LOC18045890 LOC18047122 LOC18049563 LOC18050132 LOC18050843 LOC18051592 LOC18053825 LOC18054326 LOC18054622

Diacylglycerol (6):
- LOC18037548 (lipid phosphate phosphatase epsilon 2, chloroplastic)
- LOC18038339 (lipid phosphate phosphatase 2)
- LOC18039689 (lipid phosphate phosphatase gamma)
- LOC18047425 (probable lipid phosphate phosphatase beta)
- LOC18052359 (lipid phosphate phosphatase 2)
- LOC18052360 (lipid phosphate phosphatase 2)

Triacylglycerol (7):
- LOC18054501 (diacylglycerol O-acyltransferase 1)
- LOC18049807 (diacylglycerol O-acyltransferase 3, cytosolic)
- LOC18036125 (phospholipid:diacylglycerol acyltransferase 1)
- LOC18036127 (phospholipid:diacylglycerol acyltransferase 1)
- Ciclev10027727m.g
- LOC18032424 (diacylglycerol O-acyltransferase 2D)
- LOC18033205 (diacylglycerol O-acyltransferase 3, cytosolic)

Phosphatidylethanolamine (14):
LOC18037262, LOC18038073, LOC18038078, LOC18040568, LOC18041035, LOC18042007, LOC18043157, LOC18045316, LOC18046723, LOC18048403, LOC18051125, LOC18052926, LOC18055178, LOC18055753

Phosphatidylcholine (14):
- LOC18040847 (probable choline kinase 3)
- LOC18050867 (choline-phosphate cytidylyltransferase 1)
- LOC18036841 (inorganic pyrophosphatase 1)
- LOC18038943 (choline-phosphate cytidylyltransferase 1)
- LOC18037739 (inorganic pyrophosphatase 1)
- LOC18036206 (phosphatidyl-N-methylethanolamine N-methyltransferase)
- Ciclev10027443m.g
- LOC18049466 (lysophospholipid acyltransferase 1)
- LOC18045316 (choline/ethanolaminephosphotransferase 1)
- LOC18040941 (probable choline kinase 2)
- Ciclev10026934m.g
- LOC18055621 (thiamine phosphate phosphatase-like protein)
- LOC18037090 (phosphatidylcholine:diacylglycerol cholinephosphotransferase 1)
- LOC18056067 (phosphoethanolamine N-methyltransferase 1)

Phosphatidylserine (1):
- LOC18051087 (CDP-diacylglycerol--serine O-phosphatidyltransferase 1)

Phosphatidylglycerol (7):
LOC18045281, LOC18051042, LOC18056143, LOC18049844, LOC18048191, LOC18046895, LOC18045506

Cardiolipin (2):
LOC18052387 LOC18040327

MapMan bin: Lipid metabolism > glycerolipid biosynthesis
Identifier: 5.2
Parent bin: Lipid metabolism
Child terms with annotated genes: Lipid metabolism > glycerolipid biosynthesis > phosphatidate (25); Lipid metabolism > glycerolipid biosynthesis > diacylglycerol (6); Lipid metabolism > glycerolipid biosynthesis > triacylglycerol (7); Lipid metabolism > glycerolipid biosynthesis > phosphatidylethanolamine (14); Lipid metabolism > glycerolipid biosynthesis > phosphatidylcholine (14); Lipid metabolism > glycerolipid biosynthesis > phosphatidylserine (1); Lipid metabolism > glycerolipid biosynthesis > phosphatidylglycerol (7); Lipid metabolism > glycerolipid biosynthesis > cardiolipin (2)
